Cell cycle organisation > cell cycle control > cyclin-dependent regulation > cyclin-dependent protein kinase complex
Triticum dicoccoides, MapMan bin assignment (PLAZA 5.0)

Identifier: 13.1.1.2
Parent bin: Cell cycle organisation > cell cycle control > cyclin-dependent regulation
Child terms with annotated genes: Cell cycle organisation > cell cycle control > cyclin-dependent regulation > cyclin-dependent protein kinase complex > catalytic component CDKA (4); Cell cycle organisation > cell cycle control > cyclin-dependent regulation > cyclin-dependent protein kinase complex > catalytic component CDKB (6); Cell cycle organisation > cell cycle control > cyclin-dependent regulation > cyclin-dependent protein kinase complex > catalytic component CDKC (4); Cell cycle organisation > cell cycle control > cyclin-dependent regulation > cyclin-dependent protein kinase complex > catalytic component CDKD (2); Cell cycle organisation > cell cycle control > cyclin-dependent regulation > cyclin-dependent protein kinase complex > catalytic component CDKE (2); Cell cycle organisation > cell cycle control > cyclin-dependent regulation > cyclin-dependent protein kinase complex > catalytic component CDKF (2); Cell cycle organisation > cell cycle control > cyclin-dependent regulation > cyclin-dependent protein kinase complex > catalytic component CDKG (3); Cell cycle organisation > cell cycle control > cyclin-dependent regulation > cyclin-dependent protein kinase complex > scaffolding component CKS (2)

Cell cycle organisation > cell cycle control > cyclin-dependent regulation > cyclin-dependent protein kinase complex > catalytic component CDKA (4):
- LOC119304173 (cyclin-dependent kinase A-1)
- LOC119314733 (cyclin-dependent kinase A-2-like)
- LOC119322946 (cyclin-dependent kinase A-2)
- LOC119292091 (cyclin-dependent kinase A-1-like)

Cell cycle organisation > cell cycle control > cyclin-dependent regulation > cyclin-dependent protein kinase complex > catalytic component CDKB (6):
- LOC119286253 (cyclin-dependent kinase B1-1-like)
- LOC119295521 (cyclin-dependent kinase B1-1)
- LOC119308448 (cyclin-dependent kinase B1-1-like)
- LOC119330284 (cyclin-dependent kinase B2-1)
- LOC119338019 (cyclin-dependent kinase B2-1-like)
- TRIDC5AG024390

Cell cycle organisation > cell cycle control > cyclin-dependent regulation > cyclin-dependent protein kinase complex > catalytic component CDKC (4):
- TRIDC3AG070960
- TRIDC3BG080970
- TRIDC1AG036670
- LOC119341679 (cyclin-dependent kinase C-2-like)

Cell cycle organisation > cell cycle control > cyclin-dependent regulation > cyclin-dependent protein kinase complex > catalytic component CDKD (2):
LOC119278066, LOC119341901

Cell cycle organisation > cell cycle control > cyclin-dependent regulation > cyclin-dependent protein kinase complex > catalytic component CDKE (2):
- LOC119273834 (cyclin-dependent kinase E-1)
- LOC119337912 (cyclin-dependent kinase E-1)

Cell cycle organisation > cell cycle control > cyclin-dependent regulation > cyclin-dependent protein kinase complex > catalytic component CDKF (2):
- LOC119337261 (cyclin-dependent kinase F-1-like)
- LOC119329286 (cyclin-dependent kinase F-1-like)

Cell cycle organisation > cell cycle control > cyclin-dependent regulation > cyclin-dependent protein kinase complex > catalytic component CDKG (3):
- LOC119317025 (cyclin-dependent kinase G-1-like)
- LOC119364696 (cyclin-dependent kinase G-2-like)
- LOC119323126 (cyclin-dependent kinase G-1-like)

Cell cycle organisation > cell cycle control > cyclin-dependent regulation > cyclin-dependent protein kinase complex > scaffolding component CKS (2):
TRIDC4BG052870 TRIDC4AG055580
